Organism: Strongylocentrotus purpuratus. Proteins placed by automatic annotation (unreviewed entries).

Sub-pathway: pyridoxine 5'-phosphate from D-erythrose 4-phosphate
Step 3 of 5: phosphoserine transaminase (EC 2.6.1.52). Genes: LOC580016 (A0A7M7RET5)
  4-(phosphooxy)-L-threonine + 2-oxoglutarate = (R)-3-hydroxy-2-oxo-4-phosphooxybutanoate + L-glutamate [RHEA:16573]
  O-phospho-L-serine + 2-oxoglutarate = 3-phosphooxypyruvate + L-glutamate [RHEA:14329]

Pathway: pyridoxine 5'-phosphate biosynthesis (cofactor biosynthesis) in Strongylocentrotus purpuratus.
